L-histidine degradation into L-glutamate in Sphingomonas naasensis

Class: Amino-acid degradation. Proteins placed by automatic annotation (unreviewed entries).

Sub-pathway: N-formimidoyl-L-glutamate from L-histidine
Step 1 of 3: histidine ammonia-lyase (EC 4.3.1.3). Genes: hutH (E5A74_16555, A0A4S1W8A1)
  L-histidine = trans-urocanate + NH4(+) [RHEA:21232]
Step 2 of 3: urocanate hydratase (EC 4.2.1.49). Genes: hutU (E5A74_16565, A0A4S1WEH7)
  4-imidazolone-5-propanoate = trans-urocanate + H2O [RHEA:13101]
Step 3 of 3: imidazolonepropionase (EC 3.5.2.7). Genes: hutI (E5A74_16550, A0A4S1W972)
  4-imidazolone-5-propanoate + H2O = N-formimidoyl-L-glutamate [RHEA:23660]
